# Porphyrin metabolism - Sulfurihydrogenibium sp. YO3AOP1
KEGG pathway sul00860
Organism: Sulfurihydrogenibium sp. YO3AOP1 (Prokaryotes > Bacteria > Aquificota > Sulfurihydrogenibium)
Derived from the reference map by orthology, which does not show that the pathway is active here.
Class: Metabolism > Metabolism of cofactors and vitamins

Porphyrins are a group of chemical compounds with the backbone ring structure consisting of four linked pyrrole units. Metal complexes of porphyrins, as well as those of corrinoids with the one-carbon shorter ring structure, play important biological roles. They include iron-containing heme, magnesium-containing chlorophyll, nickel-containing coenzyme F430 and cobalt-containing cobamide (such as vitamin B12 coenzyme) as shown in this map.

## Heme biosynthesis, plants and bacteria, glutamate => heme (module M00121, partly present)
Step 1: L-Glutamate => L-Glutamyl-tRNA(Glu). Reaction R05578. No gene is listed for this step.
Step 2: L-Glutamyl-tRNA(Glu) => (S)-4-Amino-5-oxopentanoate. L-Glutamyl-tRNA(Glu) + NADPH + H+ <=> (S)-4-Amino-5-oxopentanoate + tRNA(Glu) + NADP+ (R04109, EC 1.2.1.70). Catalysed by glutamyl-tRNA reductase: SYO3AOP1_0208.
Step 3: (S)-4-Amino-5-oxopentanoate => 5-Aminolevulinate. 5-Aminolevulinate <=> (S)-4-Amino-5-oxopentanoate (R02272, EC 5.4.3.8). Catalysed by glutamate-1-semialdehyde 2,1-aminomutase: SYO3AOP1_1432.
Step 4: 5-Aminolevulinate => Porphobilinogen. 2 5-Aminolevulinate <=> Porphobilinogen + 2 H2O (R00036, EC 4.2.1.24). Catalysed by porphobilinogen synthase: SYO3AOP1_1495.
Step 5: Porphobilinogen => Hydroxymethylbilane. 4 Porphobilinogen + H2O <=> Hydroxymethylbilane + 4 Ammonia (R00084, EC 2.5.1.61). Catalysed by hydroxymethylbilane synthase: SYO3AOP1_0690.
Step 6: Hydroxymethylbilane => Uroporphyrinogen III. Hydroxymethylbilane <=> Uroporphyrinogen III + H2O (R03165, EC 4.2.1.75). Catalysed by uroporphyrinogen-III synthase: SYO3AOP1_0185, SYO3AOP1_0052.
Step 7: Uroporphyrinogen III => Coproporphyrinogen III. Uroporphyrinogen III <=> Coproporphyrinogen III + 4 CO2 (R03197, EC 4.1.1.37). Catalysed by uroporphyrinogen decarboxylase: SYO3AOP1_1089.
Step 8: Coproporphyrinogen III => Protoporphyrinogen IX. Coproporphyrinogen III + 2 S-Adenosyl-L-methionine <=> Protoporphyrinogen IX + 2 CO2 + 2 L-Methionine + 2 5'-Deoxyadenosine (R06895, EC 1.3.98.3). Catalysed by oxygen-independent coproporphyrinogen III oxidase: SYO3AOP1_1464.
Step 9: Protoporphyrinogen IX => Protoporphyrin. Protoporphyrinogen IX + 3 Acceptor <=> Protoporphyrin + 3 Reduced acceptor (R12605, EC 1.3.99.-). Catalysed by protoporphyrinogen IX oxidase: SYO3AOP1_0646, SYO3AOP1_0714.
Step 10: Protoporphyrin => Heme. Protoporphyrin + Fe2+ <=> Heme + 2 H+ (R00310, EC 4.98.1.1). Catalysed by protoporphyrin/coproporphyrin ferrochelatase: SYO3AOP1_0845.

## Siroheme biosynthesis, glutamyl-tRNA => siroheme (module M00846, partly present)
Step 1: L-Glutamyl-tRNA(Glu) => (S)-4-Amino-5-oxopentanoate. Reaction R04109 (SYO3AOP1_0208), as in step 2 of module M00121.
Step 2: (S)-4-Amino-5-oxopentanoate => 5-Aminolevulinate. Reaction R02272 (SYO3AOP1_1432), as in step 3 of module M00121.
Step 3: 5-Aminolevulinate => Porphobilinogen. Reaction R00036 (SYO3AOP1_1495), as in step 4 of module M00121.
Step 4: Porphobilinogen => Hydroxymethylbilane. Reaction R00084 (SYO3AOP1_0690), as in step 5 of module M00121.
Step 5: Hydroxymethylbilane => Uroporphyrinogen III. Reaction R03165 (SYO3AOP1_0185, SYO3AOP1_0052), as in step 6 of module M00121.
Step 6: Uroporphyrinogen III => Precorrin 2. 2 S-Adenosyl-L-methionine + Uroporphyrinogen III <=> 2 S-Adenosyl-L-homocysteine + Precorrin 2 (R03194, EC 2.1.1.107). Catalysed by uroporphyrin-III C-methyltransferase: SYO3AOP1_0051, SYO3AOP1_0457.
Step 7: Precorrin 2 => Sirohydrochlorin. Precorrin 2 + NAD+ <=> Sirohydrochlorin + NADH + H+ (R03947, EC 1.3.1.76). Catalysed by precorrin-2 dehydrogenase: SYO3AOP1_0464, SYO3AOP1_0049.
Step 8: Sirohydrochlorin => Siroheme. Reaction R02864. No gene is listed for this step.

## Further reactions
* Coproporphyrin III => Fe-coproporphyrin III. Fe-coproporphyrin III + 2 H+ <=> Coproporphyrin III + Fe2+ (R11329, EC 4.99.1.9). Catalysed by protoporphyrin/coproporphyrin ferrochelatase: SYO3AOP1_0845.
* Siroheme => 12,18-Didecarboxysiroheme. Siroheme <=> 12,18-Didecarboxysiroheme + 2 CO2 (R12000, EC 4.1.1.111). Catalysed by siroheme decarboxylase: SYO3AOP1_0453.
* Uroporphyrinogen I => Coproporphyrinogen I. Uroporphyrinogen I <=> Coproporphyrinogen I + 4 CO2 (R04972, EC 4.1.1.37). Catalysed by uroporphyrinogen decarboxylase: SYO3AOP1_1089.
* Fe2+ => Fe3+. Oxygen + 4 Fe2+ + 4 H+ <=> 4 Fe3+ + 2 H2O (R00078, EC 1.16.3.1). Catalysed by bacterioferritin: SYO3AOP1_1134.
* Dihydro-heme d1 => Heme d1. Dihydro-heme d1 + Acceptor <=> Heme d1 + Reduced acceptor (R12698). Catalysed by dihydro-heme d1 dehydrogenase: SYO3AOP1_0461.
